Pathway: Base excision repair - Helicobacter felis
KEGG pathway hfe03410
Organism: Helicobacter felis (Prokaryotes > Bacteria > Campylobacterota > Helicobacter)
Genes are placed on KEGG's reference pathway by orthology. The organism may not use every step.
Class: Genetic Information Processing > Replication and repair

Genes
* nth (HFELIS_01120): endonuclease III [K10773; EC 3.2.2.-, 4.2.99.18]
* ung (HFELIS_04560): uracil-DNA glycosylase [K03648; EC 3.2.2.27]
* mutY (HFELIS_01930): A/G-specific adenine glycosylase [K03575; EC 3.2.2.31]
* exoA (HFELIS_04450): exodeoxyribonuclease [K01142; EC 3.1.11.2]
* HFELIS_05100: single-stranded-DNA specific exonuclease [K07462; EC 3.1.-.-]
* ligA (HFELIS_04980): DNA ligase [K01972; EC 6.5.1.2]
